Gut microbiome atlas model msp_1474: Exchange and demand reactions
Organism: unclassified Bacteroidales (metagenomic species pangenome msp_1474)
131 reactions.

Boundary reactions, boundary, both ways: Cl-; Cu2+; Mg; Ca2+; H2O; H2; Fe2+; fe3; L-Alanine; L-Arginine; L-Asparagine; L-Aspartate; L-Cysteine; L-Glutamate; L-Glutamine; L-Histidine; L-Isoleucine; L-Leucine; L-Lysine; L-Methionine; L-Phenylalanine; L-Threonine; L-Tryptophan; L-Tyrosine; L-Valine; Glycine; L-Proline; Mn2+; Co2+; Folate; H+; Zn2+; L-Serine.

Boundary reactions, boundary, closed by default: Sulfate; NH3; Nitrite; O2; H2S; Amylotriose; BIOT; Cytidine; Cytosine; D-Alanine; Deoxyguanosine; Deoxyinosine; Deoxyuridine; D-Serine; GLUM; Glycerol; GSH; Guanine; Homocysteine; L-Inositol; Ornithine; PPi; XAN; (R)-3-Hydroxybutanoate; 5'-Deoxyadenosine; Calomide; Carnosine; Cbl; Cys-Gly; Glycolaldehyde; Maltohexaose; Methanol; N-Acetyl-D-glucosamine; Putrescine; Sorbitol; Spermidine; Taurine; Thiamin; Oxidized glutathione; Adenine; Nicotinamide; 4-Hydroxybenzoate; D-Glutamate; Siroheme; Ubiquinone-8; ABEE; Neu5Ac; Nicotinamide ribonucleotide; Oxalate; L-Fucose; Arabinan; Amylose; H2O2; NO; Sulfite.

Boundary reactions, boundary, leaves the system: Biomass; Butyrate; D-Lactate; Ethanol; Formate; Propionate; CO2; Acetate; Succinate; (S,S)-2,3-Butanediol; BDOH; Acetaldehyde; Choline; Acetoacetate; Fumarate; indol; Isovaleric acid.

Boundary reactions, boundary, enters the system: Phosphate; D-Glucose; Adenosine; AMP; Deoxyadenosine; Deoxycytidine; D-Ribose; Heme; HYXN; Inosine; LACT; L-Arabinose; Maltose; Niacin; Pyridoxal; Riboflavin; Sucrose; Thyminose; Uracil; Uridine; PAN; D-Fructose; D-Mannose; L-Rhamnose; beta D-Galactose; Starch.